Ligilactobacillus murinus ASF361
================================

Carbohydrate-active enzymes of this genome, by CAZy family (locus or protein name [GenBank protein]).
Taxonomy ID: 1235801
Lineage: cellular organisms; Bacteria; Bacillati; Bacillota; Bacilli; Lactobacillales; Lactobacillaceae; Ligilactobacillus; Ligilactobacillus murinus
Glycoside Hydrolases (GH) in 25 proteins; GlycosylTransferases (GT) in 27 proteins; Carbohydrate Esterases (CE) in 2 proteins; Carbohydrate-Binding Modules (CBM) in 10 proteins

GH1 (5): C822_001967 (BglC) [USF22683.1]; C822_000915 (Bglh_1) (fragment) [USF21701.1]; C822_000787 (LacG) [USF21575.1]; C822_001610 (Bglh_2) [USF22330.1]; C822_001295 (GmuD) [USF22017.1]
GH2 (1): C822_000937 (LacZ) [USF21723.1]
GH4 (1): C822_001639 (MalH) [USF22359.1]
GH13 (5): C822_001247 (TreA) [USF21982.1]; C822_001752 (Mall_1) [USF22469.1]; C822_002093 (Mall_2) [USF22801.1]; C822_002098 (Gtfa_2) (fragment) [USF22806.1]; C822_001033 (ApU) (fragment) [USF21793.1]
GH25 (1): C822_001391 [USF22113.1]
GH25+CBM50+CBM50 (1): C822_000419 [USF21209.1]
GH32 (2): C822_001734 (ScrB) [USF22451.1]; C822_001808 (SacA) [USF22525.1]
GH36 (1): C822_000929 (MelA) [USF21715.1]
GH53 (1): C822_001389 [USF22111.1]
GH65 (1): C822_001667 (Malp_2) [USF22387.1]
GH73 (1): C822_002164 (LytG) [USF22872.1]
GH73+CBM50+CBM50+CBM50+CBM50+CBM50+CBM50+CBM50 (1): C822_000962 (Cmk_2) [USF21747.1]
GH170 (1): C822_000731 (fragment) [USF21519.1]
GT2 (5): C822_001428 (CsbB) [USF22150.1]; C822_001406 [USF22128.1]; C822_000652 (ArnC) [USF21442.1]; C822_001407 [USF22129.1]; C822_001419 (EpsJ) [USF22141.1]
GT4 (4): C822_001078 [USF21823.1]; C822_001420 (RfaB) [USF22142.1]; C822_001584 (Gtfa_1) [USF22304.1]; C822_001077 (CpoA) [USF21822.1]
GT5 (1): C822_001035 (GlgA) [USF21795.1]
GT8 (1): C822_001585 (GtfB) [USF22305.1]
GT14 (1): C822_001416 [USF22138.1]
GT26 (1): C822_001179 (TagA) [USF21923.1]
GT28 (1): C822_000183 (MurG) [USF20973.1]
GT32 (1): C822_000653 [USF21443.1]
GT35 (1): C822_001034 (GlgP) [USF21794.1]
GT51 (2): C822_000777 (PbpF) [USF21565.1]; C822_000573 (PonA) [USF21363.1]
GT111 (1): C822_001417 [USF22139.1]
GT113 (4): C822_001446 (Gtf3) [USF22168.1]; C822_001422 (Wbbi_2) [USF22144.1]; C822_000654 (Wbbi_1) [USF21444.1]; C822_001423 (Wbbi_3) [USF22145.1]
GT119 (2): C822_000109 (RodA) [USF20899.1]; C822_000211 (FtsW) [USF21001.1]
GT125 (2): C822_001426 [USF22148.1]; C822_001421 [USF22143.1]
CE7 (1): C822_001340 (CaH) [USF22062.1]
CE9 (1): C822_001183 (NagA) [USF21927.1]
CBM34+GH13 (2): C822_001753 (Bbma_1) [USF22470.1]; C822_001755 (Bbma_2) [USF22472.1]
CBM48+GH13 (1): C822_001038 (GlgB) [USF21798.1]
CBM50 (4): C822_001134 [USF21879.1]; C822_000408 [USF21198.1]; C822_001095 [USF21840.1]; C822_001104 [USF21849.1]
CBM50+CBM50+CBM50 (1): C822_001756 (CwlS) [USF22473.1]